IAA biosynthesis VII

Organism: Solanum lycopersicum
Source: TomatoCyc table of 20230103 (computationally predicted pathway/genome database)

Identifier: PWY-6066
Synonyms: IAA biosynthesis via IBA; indole-3-acetic acid biosynthesis via indole-3-butyric acid
Pathway class: Auxin Biosynthesis
Linked pathways: indole-3-butanoate -> indole-3-butanoate + UDP-α-D-glucose => indole-3-butyryl-glucose + UDP
Evidence in the reference record: experimental
References: PMID 18725356

Summary (from the reference record of this pathway):
Indole-3-acetic acid (IAA) is a prevalent form of auxin, an important hormone that affects many aspects of plant growth and development [PMID 15749753]. Levels of biologically active IAA are tightly controlled by auxin synthesis, storage, transport, and inactivation processes. Indole-3-butyric acid (IBA) is believed to be a storage form of auxin that is generated through the addition of two methylene units to IAA [PMID 15749753, 18725356]. Although some experiments indicate that IBA is a biologically active auxin, genetic evidence suggests that free IAA must be released from inactive IBA to exert an effect. IBA appears to be metabolized to IAA through a series of reactions reminiscent of fatty acid β-oxidation [PMID 15749753, 18725356]. Three enzymes, IBR1, IBR3, and IBR10, believed to act in this pathway have been identified in Arabidopsis thaliana through screens for IBA resistant mutants. All three enzymes have peroxisomal targeting sequences and two (IBR1 and IBR10) have been identified in a study of the peroxisomal proteome in mature Arabidopsis leaves suggesting that IBA is metabolized to IAA in this organelle [PMID 18725356, 17277896, 17951448]. This hypothesis is further supported by the fact that mutations in several proteins required for peroxisomal biogenesis (PEX4 [PMID 16272432], PEX5 [PMID 11063705], PEX6 [PMID 14745029], PEX7 [PMID 15548601], PEX12 [PMID 16113209]) and for the import of peroxisomal substrates (PXA1/CTS1/PED3 [PMID 11706205]) cause IBA-resistant phenotypes in Arabidopsis. IBA has been identified in a number of different plant species, including Arabidopsis thaliana col, Daucus carota, Nicotiana tabacum, Pisum sativum, and Zea mays (see references in ). Moreover, proteins with a high degree of sequence similarity to IBR1, IBR3, and IBR10 can be found in a number of other plant species [PMID 17277896, 18725356] indicating that the release of IAA from IBA may be conserved throughout the plant kingdom as a means of finely controlling the levels of active auxin present in plant cells.

Reactions in order:
1. indole-3-butanoate + coenzyme A + ATP => indole-3-butyryl-CoA + AMP + diphosphate (EC 6.2.1; RXN-9808)
   no enzyme is linked to this step in the database
2. indole-3-butyryl-CoA => 2-trans-indole-3-butyryl-CoA (EC 1.3; RXN-9809)
   no enzyme is linked to this step in the database
3. 2-trans-indole-3-butyryl-CoA + H2O => 3-hydroxy-indole-3-butyryl-CoA (EC 4.2; RXN-9810)
   no enzyme is linked to this step in the database
4. 3-hydroxy-indole-3-butyryl-CoA => 3-keto-indole-3-butyryl-CoA (EC 1.1; RXN-9811)
   no enzyme is linked to this step in the database
5. 3-keto-indole-3-butyryl-CoA + coenzyme A => indole-3-acetyl-CoA + acetyl-CoA (EC 2.3.1; RXN-9812)
   no enzyme is linked to this step in the database
6. indole-3-acetyl-CoA + H2O => (indol-3-yl)acetate + coenzyme A (EC 3.1.2; RXN-9813)
   no enzyme is linked to this step in the database
